# Phytohormone action > brassinosteroid > perception and signal transduction > protein kinase (BIN2)

Organism: Quercus lobata
Source: MapMan bin assignment (PLAZA 5.0)

Genes assigned to this bin (2):
- LOC115955678 (shaggy-related protein kinase eta-like)
- LOC115989775 (shaggy-related protein kinase eta)

Identifier: 11.3.2.3
Parent bin: Phytohormone action > brassinosteroid > perception and signal transduction
